Organism: Sorghum bicolor
Source: MapMan bin assignment (PLAZA 5.0)

Genes assigned to this bin (1):
- LOC8083496 (uncharacterized LOC8083496)

MapMan bin: RNA processing > RNA surveillance > exosome complex > associated co-factor activities > RNA degradation surveillance factor (SOP1)
Identifier: 16.4.1.2.4
Parent bin: RNA processing > RNA surveillance > exosome complex > associated co-factor activities
